Organism: Cardamine hirsuta
Source: MapMan bin assignment (PLAZA 5.0)

Genes assigned to this bin (1):
- CARHR266150

MapMan bin: Polyamine metabolism > spermidine biosynthesis > spermine synthase
Identifier: 8.2.3
Parent bin: Polyamine metabolism > spermidine biosynthesis
